# One carbon pool by folate - Knoellia sp. S7-12
KEGG pathway kno00670
Organism: Knoellia sp. S7-12 (Prokaryotes > Bacteria > Actinomycetota > Knoellia)
Genes are placed on KEGG's reference pathway by orthology. The organism may not use every step.
Only part of this genome's gene assignments is listed here.
Class: Metabolism > Metabolism of cofactors and vitamins

Methionine degradation (module M00035, partly present)
1) L-Methionine => S-Adenosyl-L-methionine. Orthophosphate + Diphosphate + S-Adenosyl-L-methionine <=> ATP + L-Methionine + H2O (R00177, EC 2.5.1.6). Catalysed by S-adenosylmethionine synthetase: metK (V6K52_09385).
2) S-Adenosyl-L-methionine => S-Adenosyl-L-homocysteine. Reaction R04858.
3) S-Adenosyl-L-homocysteine => L-Homocysteine. S-Adenosyl-L-homocysteine + H2O <=> Adenosine + L-Homocysteine (R00192, EC 3.13.2.1). Catalysed by adenosylhomocysteinase: ahcY (V6K52_14385).
4) L-Serine + L-Homocysteine => L-Cystathionine. Reaction R01290.

Further reactions
Tetrahydrofolate <=> 5,10-Methylenetetrahydrofolate. 5,10-Methylenetetrahydrofolate + Glycine + H2O <=> Tetrahydrofolate + L-Serine (R00945, EC 2.1.2.1). Catalysed by glycine hydroxymethyltransferase: glyA (V6K52_06440).
5-Methyltetrahydrofolate <=> Tetrahydrofolate. 5-Methyltetrahydrofolate + L-Homocysteine <=> Tetrahydrofolate + L-Methionine (R00946, EC 2.1.1.13). Catalysed by 5-methyltetrahydrofolate--homocysteine methyltransferase: metH (V6K52_10310).
Tetrahydrofolate <=> 5,10-Methylenetetrahydrofolate. [Protein]-S8-aminomethyldihydrolipoyllysine + Tetrahydrofolate <=> Dihydrolipoylprotein + 5,10-Methylenetetrahydrofolate + Ammonia (R04125, EC 2.1.2.10). Catalysed by glycine cleavage system T protein (aminomethyltransferase): gcvT (V6K52_11995).
5,10-Methylenetetrahydrofolate => 5-Methyltetrahydrofolate. 5-Methyltetrahydrofolate + NAD+ <=> 5,10-Methylenetetrahydrofolate + NADH + H+ (R07168, EC 1.5.1.54). Catalysed by methylenetetrahydrofolate reductase (NADH): metF (V6K52_11700).
5,10-Methenyltetrahydrofolate => Folinic acid. Folinic acid <=> 5,10-Methenyltetrahydrofolate + H2O (R02300, EC 2.1.2.10). Catalysed by glycine cleavage system T protein (aminomethyltransferase): gcvT.
5,10-Methenyltetrahydrofolate => Tetrahydrofolate. 5'-Phosphoribosylglycinamide + 5,10-Methenyltetrahydrofolate + H2O <=> 5'-Phosphoribosyl-N-formylglycinamide + Tetrahydrofolate (R04326, EC 2.1.2.2). Catalysed by phosphoribosylglycinamide formyltransferase 1: purN (V6K52_15350).
10-Formyltetrahydrofolate => Tetrahydrofolate. 10-Formyltetrahydrofolate + H2O <=> Formate + Tetrahydrofolate (R00944, EC 3.5.1.10). Catalysed by formyltetrahydrofolate deformylase: purU (V6K52_06035).
10-Formyltetrahydrofolate <=> Tetrahydrofolate. 10-Formyltetrahydrofolate + 5'-Phosphoribosylglycinamide <=> Tetrahydrofolate + 5'-Phosphoribosyl-N-formylglycinamide (R04325, EC 2.1.2.2). Catalysed by phosphoribosylglycinamide formyltransferase 1: purN.
10-Formyltetrahydrofolate <=> Tetrahydrofolate. 10-Formyltetrahydrofolate + 1-(5'-Phosphoribosyl)-5-amino-4-imidazolecarboxamide <=> Tetrahydrofolate + 1-(5'-Phosphoribosyl)-5-formamido-4-imidazolecarboxamide (R04560, EC 2.1.2.3). Catalysed by phosphoribosylaminoimidazolecarboxamide formyltransferase / IMP cyclohydrolase: purH (V6K52_15345).
L-Homocysteine => L-Methionine. S-Methyl-L-methionine + L-Homocysteine <=> 2 L-Methionine (R11063, EC 2.1.1.10). Catalysed by homocysteine S-methyltransferase: mmuM (V6K52_06315).

Other genes on the map
gcvP (V6K52_10680): glycine cleavage system P protein (glycine dehydrogenase) [K00281; EC 1.4.4.2]
lpdA (V6K52_07825): dihydrolipoyl dehydrogenase [K00382; EC 1.8.1.4]
lpdA (V6K52_12015): dihydrolipoyl dehydrogenase [K00382; EC 1.8.1.4]
gcvH (V6K52_10705): glycine cleavage system H protein [K02437]

Modules complete in this genome
Glycine cleavage system (M00621)
